L-methionine biosynthesis via de novo pathway in Egibacter rhizosphaerae

Class: Amino-acid biosynthesis. Proteins placed by automatic annotation (unreviewed entries).

Sub-pathway: L-homoserine from L-aspartate
Step 1 of 3: aspartate kinase (EC 2.7.2.4). Genes: ER308_07770 (A0A411YE57)
  L-aspartate + ATP = 4-phospho-L-aspartate + ADP [RHEA:23776]
Step 2 of 3: aspartate-semialdehyde dehydrogenase (EC 1.2.1.11). Genes: asd (ER308_07765, A0A411YDZ7)
  L-aspartate 4-semialdehyde + phosphate + NADP(+) = 4-phospho-L-aspartate + NADPH + H(+) [RHEA:24284]
Step 3 of 3: homoserine dehydrogenase (EC 1.1.1.3). Genes: ER308_06020 (A0A411YD55)
  L-homoserine + NAD(+) = L-aspartate 4-semialdehyde + NADH + H(+) [RHEA:15757]
  L-homoserine + NADP(+) = L-aspartate 4-semialdehyde + NADPH + H(+) [RHEA:15761]

Sub-pathway: L-methionine from L-homocysteine (MetE route)
Step 1 of 1: 5-methyltetrahydropteroyltriglutamate--homocysteine S-methyltransferase (EC 2.1.1.14). Genes: metE (ER308_16775, A0A411YIE9)
  5-methyltetrahydropteroyltri-L-glutamate + L-homocysteine = tetrahydropteroyltri-L-glutamate + L-methionine [RHEA:21196]

Sub-pathway: L-methionine from L-homocysteine (MetH route)
Step 1 of 1: methionine synthase (EC 2.1.1.13). Genes: metH (ER308_18535, A0A411YJH2)
  (6S)-5-methyl-5,6,7,8-tetrahydrofolate + L-homocysteine = (6S)-5,6,7,8-tetrahydrofolate + L-methionine [RHEA:11172]

Sub-pathway: O-acetyl-L-homoserine from L-homoserine
Step 1 of 1: homoserine O-acetyltransferase (EC 2.3.1.31). Genes: metXA (ER308_00035, A0A411YA87)
  L-homoserine + acetyl-CoA = O-acetyl-L-homoserine + CoA [RHEA:13701]
